KBase model GCF_000186885.1: Valine, leucine and isoleucine degradation
Organism: Desulfobulbus propionicus DSM 2032
9 reactions and 9 genes.
The model file names no subsystems; reactions are grouped by the subsystem or pathway that their identifiers have in BiGG, VMH, KEGG or MetaCyc, so a group may be only a fragment of its pathway.

1. L-Isoleucine:2-oxoglutarate aminotransferase, EC 2.6.1.42
   2-Oxoglutarate + L-Isoleucine <-> L-Glutamate + 3MOP  (cytosol)
   Genes: DESPR_RS13505

2. L-Valine:2-oxoglutarate aminotransferase, EC 2.6.1.42, 2.6.1.6
   2-Oxoglutarate + L-Valine <-> L-Glutamate + 3-Methyl-2-oxobutanoate  (cytosol)
   Genes: DESPR_RS13505

3. L-Leucine:2-oxoglutarate aminotransferase, EC 2.6.1.42, 2.6.1.6, 2.6.1.67
   2-Oxoglutarate + L-Leucine <-> L-Glutamate + 4MOP  (cytosol)
   Genes: DESPR_RS13505

4. (S)-3-Hydroxyisobutyryl-CoA hydro-lyase, EC 4.2.1.17
   H2O + Methacrylyl-CoA <-> (S)-3-Hydroxyisobutyryl-CoA  (cytosol)
   Genes: DESPR_RS05515 and DESPR_RS03200

5. Methylmalonyl-CoA epimerase, EC 5.1.99.1
   L-methylmalonyl-CoA <-> D-methylmalonyl-CoA  (cytosol)
   Genes: DESPR_RS09525

6. (R)-Methylmalonyl-CoA CoA-carbonylmutase, EC 5.4.99.2
   L-methylmalonyl-CoA <-> Succinyl-CoA  (cytosol)
   Genes: DESPR_RS05675 and DESPR_RS15485

7. acetyl-CoA:propanoyl-CoA 2-C-acetyltransferase, EC 2.3.1.16, 2.3.1.9
   Acetyl-CoA + Propionyl-CoA <-> CoA + 2-Methylacetoacetyl-CoA  (cytosol)
   Genes: DESPR_RS06180 and DESPR_RS03590 and DESPR_RS08590

8. (2S,3S)-3-hydroxy-2-methylbutanoyl-CoA:NAD+ oxidoreductase, EC 1.1.1.178, 1.1.1.35
   NADH + H+ + 2-Methylacetoacetyl-CoA -> NAD + 2-methyl-3-hydroxy-butyryl-CoA  (cytosol)

9. (2S,3S)-3-Hydroxy-2-methylbutanoyl-CoA hydro-liase, EC 4.2.1.17
   2-methyl-3-hydroxy-butyryl-CoA <-> H2O + Tiglyl-CoA  (cytosol)
   Genes: DESPR_RS05515 and DESPR_RS03200

Genes: DESPR_RS13505, DESPR_RS05515, DESPR_RS03200, DESPR_RS09525, DESPR_RS05675, DESPR_RS15485, DESPR_RS06180, DESPR_RS03590, DESPR_RS08590